# Folate transport and metabolism - Lingula anatina
KEGG pathway lak04981
Organism: Lingula anatina (Eukaryotes > Animals > other Protostomes > Brachiopoda)
Projected from a reference pathway through KEGG orthologs, so not all of it need apply to this organism.
Class: Organismal Systems > Digestive system

Genes
106160513: solute carrier family 46 member 3-like [K14613]
106160536: solute carrier family 46 member 3 isoform X1 [K14613]
106163794: proton-coupled folate transporter [K14613]
106169734: solute carrier family 46 member 3 isoform X1 [K14613]
106169747: proton-coupled folate transporter-like [K14613]
106170609: solute carrier family 46 member 3 [K14613]
106174008: proton-coupled folate transporter-like [K14613]
106174009: proton-coupled folate transporter-like [K14613]
106174010: proton-coupled folate transporter-like [K14613]
106174011: proton-coupled folate transporter [K14613]
106174018: proton-coupled folate transporter [K14613]
106174020: proton-coupled folate transporter [K14613]
106174022: proton-coupled folate transporter-like [K14613]
106181518: solute carrier family 46 member 3 [K14613]
106181526: solute carrier family 46 member 3 [K14613]
106173916: 5-formyltetrahydrofolate cyclo-ligase [K01934; EC 6.3.3.2]
106174568: C-1-tetrahydrofolate synthase, cytoplasmic-like [K00288; EC 1.5.1.5, 3.5.4.9, 6.3.4.3]
LOC106154846 (106154846): methylenetetrahydrofolate reductase-like [K25004; EC 1.5.1.53]
106174355: methylenetetrahydrofolate reductase-like [K25004; EC 1.5.1.53]
106153442: multidrug resistance-associated protein 5 [K05668]
112042568: multidrug resistance-associated protein 5-like [K05668]
LOC106158508 (106158508): multidrug resistance-associated protein 1 [K05665; EC 7.6.2.3]
106159899: multidrug resistance-associated protein 1-like [K05665; EC 7.6.2.3]
LOC106167825 (106167825): multidrug resistance-associated protein 1 [K05665; EC 7.6.2.3]
LOC106169316 (106169316): multidrug resistance-associated protein 1 [K05665; EC 7.6.2.3]
106169323: multidrug resistance-associated protein 1-like [K05665; EC 7.6.2.3]
LOC106169324 (106169324): multidrug resistance-associated protein 1 [K05665; EC 7.6.2.3]
LOC106169325 (106169325): multidrug resistance-associated protein 1 [K05665; EC 7.6.2.3]
106169333: multidrug resistance-associated protein 1 [K05665; EC 7.6.2.3]
LOC106174222 (106174222): multidrug resistance-associated protein 1 isoform X1 [K05665; EC 7.6.2.3]
106174223: multidrug resistance-associated protein 1 [K05665; EC 7.6.2.3]
LOC106174261 (106174261): multidrug resistance-associated protein 1 isoform X1 [K05665; EC 7.6.2.3]
106159854: ATP-binding cassette sub-family G member 2 [K05681]
106164187: ATP-binding cassette sub-family G member 2 [K05681]
106171610: ABC transporter G family member 14 isoform X1 [K05681]
106162798: folylpolyglutamate synthase, mitochondrial isoform X1 [K01930; EC 6.3.2.17]
106156435: dihydrofolate reductase isoform X1 [K00287; EC 1.5.1.3]
106156436: dihydrofolate reductase [K00287; EC 1.5.1.3]
106169117: dihydrofolate reductase [K00287; EC 1.5.1.3]
106173214: dihydrofolate reductase-like [K00287; EC 1.5.1.3]
106152198: serine hydroxymethyltransferase, cytosolic-like [K00600; EC 2.1.2.1]
106155097: serine hydroxymethyltransferase, mitochondrial [K00600; EC 2.1.2.1]
106163878: thymidylate synthase [K00560; EC 2.1.1.45]
LOC106151549 (106151549): multidrug resistance-associated protein 4 [K05673]
LOC106158624 (106158624): multidrug resistance-associated protein 4 [K05673]
LOC106170988 (106170988): multidrug resistance-associated protein 4 isoform X1 [K05673]
106154473: folate receptor alpha-like [K13649]
106154557: folate receptor gamma [K13649]
106154993: sperm-egg fusion protein Juno-like [K13649]
106154995: folate receptor alpha-like [K13649]
106154996: folate receptor alpha [K13649]
106154997: folate receptor alpha-like [K13649]
106172479: riboflavin-binding protein-like [K13649]
106172485: sperm-egg fusion protein Juno-like [K13649]
106172489: sperm-egg fusion protein Juno-like [K13649]
106172490: folate receptor beta isoform X1 [K13649]
106172492: folate receptor gamma [K13649]
106172493: folate receptor alpha-like [K13649]
106172494: folate receptor gamma [K13649]
106175146: folate receptor alpha-like [K13649]
106180759: folate receptor gamma [K13649]
106181659: folate receptor beta [K13649]
LOC106156503 (106156503): betaine--homocysteine S-methyltransferase 1 [K00544; EC 2.1.1.5]
LOC106166038 (106166038): betaine--homocysteine S-methyltransferase 1-like [K00544; EC 2.1.1.5]
LOC106166449 (106166449): betaine--homocysteine S-methyltransferase 1 [K00544; EC 2.1.1.5]
LOC106167822 (106167822): betaine--homocysteine S-methyltransferase 1-like [K00544; EC 2.1.1.5]
106171079: betaine--homocysteine S-methyltransferase 1 [K00544; EC 2.1.1.5]
LOC106171080 (106171080): betaine--homocysteine S-methyltransferase 1 isoform X1 [K00544; EC 2.1.1.5]
LOC106171100 (106171100): betaine--homocysteine S-methyltransferase 1 [K00544; EC 2.1.1.5]
106178981: betaine--homocysteine S-methyltransferase 1-like [K00544; EC 2.1.1.5]
106179201: betaine--homocysteine S-methyltransferase 1-like [K00544; EC 2.1.1.5]
106156809: methionine synthase [K00548; EC 2.1.1.13]
